# Carbohydrate metabolism > starch metabolism > degradation > sugar translocation > glucose transporter (GlcT)

Organism: Beta vulgaris subsp. vulgaris
Source: MapMan bin assignment (MapMan store resource 534)

Genes assigned to this bin (1):
- bv2_027020_qtpw

Identifier: 3.2.3.4.2
Parent bin: Carbohydrate metabolism > starch metabolism > degradation > sugar translocation
